Arginine and proline metabolism - Kribbella qitaiheensis
KEGG pathway kqi00330
Organism: Kribbella qitaiheensis (Prokaryotes > Bacteria > Actinomycetota > Kribbella)
Projected from a reference pathway through KEGG orthologs, so not all of it need apply to this organism.
Class: Metabolism > Amino acid metabolism

Proline metabolism (module M00972, partly present)
Step 1: L-Ornithine <=> L-Glutamate 5-semialdehyde. Reaction R00667. No gene is listed for this step.
Step 2: L-Glutamate 5-semialdehyde <=> (S)-1-Pyrroline-5-carboxylate. L-Glutamate 5-semialdehyde <=> (S)-1-Pyrroline-5-carboxylate + H2O (R03314). Non-enzymatic.
Step 3: (S)-1-Pyrroline-5-carboxylate <=> L-Proline. L-Proline + NAD+ <=> (S)-1-Pyrroline-5-carboxylate + NADH + H+ (R01248, EC 1.5.1.2). Catalysed by pyrroline-5-carboxylate reductase: proC (F1D05_16735). Alternatively: L-Proline + NADP+ <=> (S)-1-Pyrroline-5-carboxylate + NADPH + H+ (R01251, EC 1.5.1.2). Catalysed by pyrroline-5-carboxylate reductase: proC.
Step 4: L-Proline => (S)-1-Pyrroline-5-carboxylate. L-Proline + Quinone <=> (S)-1-Pyrroline-5-carboxylate + Hydroquinone (R01253, EC 1.5.5.2). Catalysed by proline dehydrogenase: F1D05_21110.

Polyamine biosynthesis, arginine => ornithine => putrescine (module M00134, partly present)
Step 1: L-Arginine => L-Ornithine. L-Arginine + H2O <=> L-Ornithine + Urea (R00551, EC 3.5.3.1). Catalysed by arginase: F1D05_17925. Alternatively: L-Arginine + 2 H2O <=> L-Ornithine + CO2 + 2 Ammonia (R13308, EC 3.5.3.27). Catalysed by arginine dihydrolase: F1D05_19310.
Step 2: L-Ornithine => Putrescine. Reaction R00670. No gene is listed for this step.

Further reactions
- N4-Acetylaminobutanal => 4-Acetamidobutanoate. N4-Acetylaminobutanal + NAD+ + H2O <=> 4-Acetamidobutanoate + NADH + H+ (R05050, EC 1.2.1.3). Catalysed by aldehyde dehydrogenase (NAD+): F1D05_26730.
- L-Glutamyl 5-phosphate => L-Glutamate 5-semialdehyde. L-Glutamate 5-semialdehyde + Orthophosphate + NADP+ <=> L-Glutamyl 5-phosphate + NADPH + H+ (R03313, EC 1.2.1.41). Catalysed by glutamate-5-semialdehyde dehydrogenase: F1D05_31535.
- N(omega)-Hydroxyarginine => Nitric oxide. 2 N(omega)-Hydroxyarginine + Reduced flavodoxin + 2 Oxygen <=> 2 L-Citrulline + 2 Nitric oxide + Oxidized flavodoxin + 2 H2O (R11713, EC 1.14.14.47). Catalysed by nitric-oxide synthase, bacterial: F1D05_05085.
- 4-Guanidinobutanamide => 4-Guanidinobutanoate. 4-Guanidinobutanamide + H2O <=> 4-Guanidinobutanoate + Ammonia (R03180, EC 3.5.1.4). Catalysed by amidase: F1D05_08095, F1D05_30965, F1D05_31950, F1D05_34230.
- L-Arginine => N(omega)-Hydroxyarginine. 2 L-Arginine + 2 Reduced flavodoxin + 2 Oxygen <=> 2 N(omega)-Hydroxyarginine + 2 Oxidized flavodoxin + 2 H2O (R11712, EC 1.14.14.47). Catalysed by nitric-oxide synthase, bacterial: F1D05_05085.
- 4-Aminobutyraldehyde => 4-Aminobutanoate. 4-Aminobutyraldehyde + NADP+ + H2O <=> 4-Aminobutanoate + NADPH + H+ (R01986, EC 1.2.1.3). Catalysed by aldehyde dehydrogenase (NAD+): F1D05_26730.
- 4-Aminobutyraldehyde => 4-Aminobutanoate. 4-Aminobutyraldehyde + NAD+ + H2O <=> 4-Aminobutanoate + NADH + H+ (R02549, EC 1.2.1.3). Catalysed by aldehyde dehydrogenase (NAD+): F1D05_26730.
- Creatinine <=> Creatine. Creatinine + H2O <=> Creatine (R01884, EC 3.5.2.10). Catalysed by creatinine amidohydrolase: F1D05_09790.
- L-1-Pyrroline-3-hydroxy-5-carboxylate => Hydroxyproline. Hydroxyproline + NAD+ <=> L-1-Pyrroline-3-hydroxy-5-carboxylate + NADH + H+ (R03291, EC 1.5.1.2). Catalysed by pyrroline-5-carboxylate reductase: proC.
- L-1-Pyrroline-3-hydroxy-5-carboxylate => Hydroxyproline. Hydroxyproline + NADP+ <=> L-1-Pyrroline-3-hydroxy-5-carboxylate + NADPH + H+ (R03293, EC 1.5.1.2). Catalysed by pyrroline-5-carboxylate reductase: proC.
- L-erythro-4-Hydroxyglutamate => (4R)-4-Hydroxy-2-oxoglutarate. L-erythro-4-Hydroxyglutamate + 2-Oxoglutarate <=> (4R)-4-Hydroxy-2-oxoglutarate + L-Glutamate (R05052, EC 2.6.1.1). Catalysed by aspartate aminotransferase: F1D05_02790, F1D05_15540.
- L-Proline <=> D-Proline (R01255, EC 5.1.1.4). Catalysed by proline racemase: F1D05_17495.
- D-Proline => 1-Pyrroline-2-carboxylate. D-Proline + Oxygen <=> 1-Pyrroline-2-carboxylate + Hydrogen peroxide (R02894, EC 1.4.3.3). Catalysed by D-amino-acid oxidase: F1D05_07415.
- Peptide => L-Proline. Peptide + H2O <=> L-Proline + Peptide (R00135, EC 3.4.11.5). Catalysed by proline iminopeptidase: F1D05_13055, F1D05_22705, F1D05_29030.
